Adenosylcobalamin biosynthesis in Kineosphaera limosa NBRC 100340

Class: Cofactor biosynthesis. Proteins placed by automatic annotation (unreviewed entries).

Sub-pathway: cob(II)yrinate a,c-diamide from precorrin-2 (aerobic route)
Step 9 of 10: hydrogenobyrinic acid a,c-diamide synthase (glutamine-hydrolyzing) (EC 6.3.5.9). Genes: cobB (KILIM_052_00050, K6WXU4)
  hydrogenobyrinate + 2 L-glutamine + 2 ATP + 2 H2O = hydrogenobyrinate a,c-diamide + 2 L-glutamate + 2 ADP + 2 phosphate + 2 H(+) [RHEA:12544]

Sub-pathway: cob(II)yrinate a,c-diamide from sirohydrochlorin (anaerobic route)
Step 6 of 10: cobalt-precorrin-5B (C(1))-methyltransferase (EC 2.1.1.195). Genes: cbiD (KILIM_040_00490, K6WBC5)
  Co-precorrin-5B + S-adenosyl-L-methionine = Co-precorrin-6A + S-adenosyl-L-homocysteine [RHEA:26285]

Sub-pathway: adenosylcobalamin from cob(II)yrinate a,c-diamide
Step 2 of 7: corrinoid adenosyltransferase (EC 2.5.1.17). Genes: KILIM_025_00060 (K6W8Z9)
  2 cob(II)alamin + reduced [electron-transfer flavoprotein] + 2 ATP = 2 adenosylcob(III)alamin + 2 triphosphate + oxidized [electron-transfer flavoprotein] + 3 H(+) [RHEA:28671]
  2 cob(II)yrinate a,c diamide + reduced [electron-transfer flavoprotein] + 2 ATP = 2 adenosylcob(III)yrinate a,c-diamide + 2 triphosphate + oxidized [electron-transfer flavoprotein] + 3 H(+) [RHEA:11528]
Step 5 of 7: adenosylcobinamide-phosphate guanylyltransferase (EC 2.7.7.62); adenosylcobinamide kinase (EC 2.7.1.156). Genes: cobP (KILIM_016_00030, K6VFU4)
  adenosylcob(III)inamide phosphate + GTP + H(+) = adenosylcob(III)inamide-GDP + diphosphate [RHEA:22712]
  adenosylcob(III)inamide + GTP = adenosylcob(III)inamide phosphate + GDP + H(+) [RHEA:15765]
  adenosylcob(III)inamide + ATP = adenosylcob(III)inamide phosphate + ADP + H(+) [RHEA:15769]
Step 7 of 7: adenosylcobinamide-GDP ribazoletransferase (EC 2.7.8.26). Genes: cobS (KILIM_016_00040, K6X8B1)
  alpha-ribazole 5'-phosphate + adenosylcob(III)inamide-GDP = adenosylcob(III)alamin 5'-phosphate + GMP + H(+) [RHEA:23560]
  alpha-ribazole + adenosylcob(III)inamide-GDP = adenosylcob(III)alamin + GMP + H(+) [RHEA:16049]

Not placed at a step:
Other members. Genes: cobD (KILIM_005_00010, K6VDX0), cbiN (KILIM_010_00390, K6VET9), cobL (KILIM_040_00470, K6VJY3), cobH (KILIM_041_00070, K6VJZ9), cobD (KILIM_016_00010, K6WMM5), cbiM (KILIM_010_00380, K6WRJ0), cobK (KILIM_040_00550, K6WRT3), cobIJ (KILIM_041_00060, K6WWS3), cobQ (KILIM_005_00020, K6X6G2), cobM (KILIM_040_00480, K6XCJ6)
